Glycine Biosynthesis (PW400748)

Organism: Bacteroides sp. 1_1_14
Category: Metabolic
Propagated by homology from PW000808

Summary:
Glycine biosynthesis is dependent on L-serine. L-serine is enters the cell through transporters (serine / threonine:H+ symporter TdcC, serine/threonine: Na symporter , serine:H+ symporter SdaC) and then proceeds through reversible reaction with a tetrahydrofolic acid through a serine hydroxymethyltransferase enzyme in order to produce glycine, 5,10-methylene tetrahydrofolate and water. 5,10-methylene tetrahydrofolate is a major source of one-carbon units used in other metabolic pathways.

Compounds and other labels in the diagram:
5,10-Methylene-THF; Glycine; Hydrogen Ion; L-Serine; Sodium; Tetrahydrofolic acid; Water

Reactions among these elements:
1. L-Serine + Tetrahydrofolic acid => Water + Glycine + 5,10-Methylene-THF; enzyme: Serine hydroxymethyltransferase